One subsystem of phaeogem Pleurocladia lacustris, a genome-scale metabolic model of Pleurocladia lacustris: 7 reactions and 19 genes.

1. AMP aminohydrolase
   H+ + AMP + H2O → IMP + ammonium  (cytosol)
   Genes: P_lacustris_contig835_14895_1

2. IMP:NAD+ oxidoreductase
   IMP + H2O + NAD+ ⇌ XMP + NADH + H+  (cytosol)
   Genes: (P_lacustris_contig217_6385_1) or (P_lacustris_contig2197_6469_1) or (P_lacustris_contig2094_6101_1)

3. Xanthosine 5'-phosphate phosphohydrolase
   XMP + H2O → xanthosine + phosphate  (cytosol)
   Genes: (P_lacustris_contig1009_172_1) or (P_lacustris_contig797_14535_1) or (P_lacustris_contig70_13615_1) or (P_lacustris_contig1157_1206_1) or (P_lacustris_contig233_6974_1) or (P_lacustris_contig860_15099_1) or (P_lacustris_contig658_13172_1) or (P_lacustris_contig40_10015_1) or (P_lacustris_contig188_5173_1) or (P_lacustris_contig736_13982_1) or (P_lacustris_contig317_8797_1)

4. Xanthosine ribohydrolase
   xanthosine + H2O → D-ribofuranose + xanthine  (cytosol)
   Genes: (P_lacustris_contig592_12430_1) or (P_lacustris_contig1429_2982_1) or (P_lacustris_contig1496_3341_1)

5. xanthine:NAD+ oxidoreductase
   xanthine + NAD+ + H2O ⇌ urate + NADH + H+  (cytosol)
   Genes: P_lacustris_contig282_8236_1

6. Inosine 5'-monophosphate phosphohydrolase
   IMP + H2O → inosine + phosphate  (cytosol)
   Genes: (P_lacustris_contig1009_172_1) or (P_lacustris_contig860_15099_1) or (P_lacustris_contig1157_1206_1) or (P_lacustris_contig233_6974_1) or (P_lacustris_contig70_13615_1) or (P_lacustris_contig797_14535_1) or (P_lacustris_contig658_13172_1) or (P_lacustris_contig40_10015_1) or (P_lacustris_contig188_5173_1) or (P_lacustris_contig736_13982_1) or (P_lacustris_contig317_8797_1)

7. Xanthine:NAD+ oxidoreductase
   hypoxanthine + NAD+ + H2O → xanthine + NADH + H+  (cytosol)
   Genes: P_lacustris_contig282_8236_1

Subsystem: adenosine nucleotides degradation I